Calvin cycle in Teichococcus oryzae

Class: Carbohydrate biosynthesis. Proteins placed by automatic annotation (unreviewed entries).

Member: fructose-bisphosphate aldolase (EC 4.1.2.13). Genes: fbaA (F0Q34_04485, A0A5B2TKF8)
  beta-D-fructose 1,6-bisphosphate = D-glyceraldehyde 3-phosphate + dihydroxyacetone phosphate [RHEA:14729]
